A KEGG organism pathway
Organism: Paenibacillus kribbensis (Prokaryotes > Bacteria > Bacilli > Paenibacillus)
Derived from the reference map by orthology, which does not show that the pathway is active here.

Reactions:
Digalactosylceramide => Galactosylceramide. Digalactosylceramide + H2O <=> Galactosylceramide + D-Galactose (R04019, EC 3.2.1.22). Catalysed by alpha-galactosidase: B4V02_20240; alpha-galactosidase: B4V02_12110, B4V02_16090, B4V02_13565.
Glucosylceramide => N-Acylsphingosine. Glucosylceramide + H2O <=> D-Glucose + N-Acylsphingosine (R01498, EC 3.2.1.45). Catalysed by glucosylceramidase: B4V02_21910, B4V02_20485.
Lactosylceramide => Glucosylceramide. Lactosylceramide + H2O <=> Glucosylceramide + D-Galactose (R03355, EC 3.2.1.23). Catalysed by beta-galactosidase: B4V02_00925, B4V02_22080, B4V02_23960.
alpha-D-Galactosyl-(1->4)-beta-D-galactosyl-(1->4)-beta-D-glucosyl-(1<->1)-ceramide => Lactosylceramide. alpha-D-Galactosyl-(1->4)-beta-D-galactosyl-(1->4)-beta-D-glucosyl-(1<->1)-ceramide + H2O <=> D-Galactose + Lactosylceramide (R03618, EC 3.2.1.22). Catalysed by alpha-galactosidase: B4V02_20240; alpha-galactosidase: B4V02_12110, B4V02_16090, B4V02_13565.
D-Glucosylsphingosine => Sphingosine. D-Glucosylsphingosine + H2O <=> D-Glucose + Sphingosine (R13178, EC 3.2.1.45). Catalysed by glucosylceramidase: B4V02_21910, B4V02_20485.

Name of this pathway: Sphingolipid metabolism - Paenibacillus kribbensis
KEGG pathway pkb00600
Class: Metabolism > Lipid metabolism
